Organism: Wenxinia marina DSM 24838. Proteins placed by automatic annotation (unreviewed entries).

Sub-pathway: (S)-tetrahydrodipicolinate from L-aspartate
Step 1 of 4: aspartate kinase (EC 2.7.2.4). Genes: Wenmar_02210 (A0A0D0PCL6)
  L-aspartate + ATP = 4-phospho-L-aspartate + ADP [RHEA:23776]
Step 2 of 4: aspartate-semialdehyde dehydrogenase (EC 1.2.1.11). Genes: asd (Wenmar_02741, A0A0D0PAE2)
  L-aspartate 4-semialdehyde + phosphate + NADP(+) = 4-phospho-L-aspartate + NADPH + H(+) [RHEA:24284]
Step 3 of 4: 4-hydroxy-tetrahydrodipicolinate synthase (EC 4.3.3.7). Genes: dapA (Wenmar_00202, A0A0D0QIE8)
  L-aspartate 4-semialdehyde + pyruvate = (2S,4S)-4-hydroxy-2,3,4,5-tetrahydrodipicolinate + H2O + H(+) [RHEA:34171]
Step 4 of 4: 4-hydroxy-tetrahydrodipicolinate reductase (EC 1.17.1.8). Genes: dapB (Wenmar_00193, A0A0D0Q8T9)
  (S)-2,3,4,5-tetrahydrodipicolinate + NADP(+) + H2O = (2S,4S)-4-hydroxy-2,3,4,5-tetrahydrodipicolinate + NADPH + H(+) [RHEA:35331]
  (S)-2,3,4,5-tetrahydrodipicolinate + NAD(+) + H2O = (2S,4S)-4-hydroxy-2,3,4,5-tetrahydrodipicolinate + NADH + H(+) [RHEA:35323]

Sub-pathway: LL-2,6-diaminopimelate from (S)-tetrahydrodipicolinate (succinylase route)
Step 1 of 3: 2,3,4,5-tetrahydropyridine-2,6-dicarboxylate N-succinyltransferase (EC 2.3.1.117). Genes: dapD (Wenmar_01004, A0A0D0PH15)
  (S)-2,3,4,5-tetrahydrodipicolinate + succinyl-CoA + H2O = (S)-2-succinylamino-6-oxoheptanedioate + CoA [RHEA:17325]
Step 3 of 3: succinyl-diaminopimelate desuccinylase (EC 3.5.1.18). Genes: dapE (Wenmar_00029, A0A0D0PIS2)
  N-succinyl-(2S,6S)-2,6-diaminopimelate + H2O = (2S,6S)-2,6-diaminopimelate + succinate [RHEA:22608]

Sub-pathway: DL-2,6-diaminopimelate from LL-2,6-diaminopimelate
Step 1 of 1: diaminopimelate epimerase (EC 5.1.1.7). Genes: dapF (Wenmar_00629, A0A0D0NRC4)
  (2S,6S)-2,6-diaminopimelate = meso-2,6-diaminopimelate [RHEA:15393]

Sub-pathway: L-lysine from DL-2,6-diaminopimelate
Step 1 of 1: diaminopimelate decarboxylase (EC 4.1.1.20). Genes: lysA (Wenmar_00702, A0A0D0QDC8)
  meso-2,6-diaminopimelate + H(+) = L-lysine + CO2 [RHEA:15101]

Pathway: L-lysine biosynthesis via DAP pathway (amino-acid biosynthesis) in Wenxinia marina DSM 24838.
